Riboflavin biosynthesis in Anaerocolumna xylanovorans DSM 12503

Class: Cofactor biosynthesis. Proteins placed by automatic annotation (unreviewed entries).

Sub-pathway: 2-hydroxy-3-oxobutyl phosphate from D-ribulose 5-phosphate
Step 1 of 1: 3,4-dihydroxy-2-butanone-4-phosphate synthase (EC 4.1.99.12); GTP cyclohydrolase II (EC 3.5.4.25). Genes: ribBA (SAMN02745217_01327, A0A1M7Y3U5)
  D-ribulose 5-phosphate = (2S)-2-hydroxy-3-oxobutyl phosphate + formate + H(+) [RHEA:18457]
  GTP + 4 H2O = 2,5-diamino-6-hydroxy-4-(5-phosphoribosylamino)-pyrimidine + formate + 2 phosphate + 3 H(+) [RHEA:23704]

Sub-pathway: 5-amino-6-(D-ribitylamino)uracil from GTP
Step 2 of 4: diaminohydroxyphosphoribosylaminopyrimidine deaminase (EC 3.5.4.26); 5-amino-6-(5-phosphoribosylamino)uracil reductase (EC 1.1.1.193). Genes: SAMN02745217_01325 (A0A1M7Y3S7)
  2,5-diamino-6-hydroxy-4-(5-phosphoribosylamino)-pyrimidine + H2O + H(+) = 5-amino-6-(5-phospho-D-ribosylamino)uracil + NH4(+) [RHEA:21868]
  5-amino-6-(5-phospho-D-ribitylamino)uracil + NADP(+) = 5-amino-6-(5-phospho-D-ribosylamino)uracil + NADPH + H(+) [RHEA:17845]

Sub-pathway: riboflavin from 2-hydroxy-3-oxobutyl phosphate and 5-amino-6-(D-ribitylamino)uracil
Step 1 of 2: 6,7-dimethyl-8-ribityllumazine synthase (EC 2.5.1.78). Genes: ribH (SAMN02745217_01328, A0A1M7Y3T5)
  (2S)-2-hydroxy-3-oxobutyl phosphate + 5-amino-6-(D-ribitylamino)uracil = 6,7-dimethyl-8-(1-D-ribityl)lumazine + phosphate + 2 H2O + H(+) [RHEA:26152]
